DUMP biosynthesis in Xylanibacillus composti

Class: Pyrimidine metabolism. Proteins placed by automatic annotation (unreviewed entries).

Sub-pathway: dUMP from dCTP (dUTP route)
Step 2 of 2: dUTP diphosphatase (EC 3.6.1.23). Genes: dut (XYCOK13_14140, A0A8J4H2S5)
  dUTP + H2O = dUMP + diphosphate + H(+) [RHEA:10248]
